Organism: Utricularia gibba
Source: MapMan bin assignment (PLAZA 5.0)

Regulator (2):
unitig_748.g7347, unitig_899.g14719

MapMan bin: Cell cycle organisation > mitosis and meiosis > meiotic recombination > meiotic exit
Identifier: 13.3.5.6
Parent bin: Cell cycle organisation > mitosis and meiosis > meiotic recombination
Child terms with annotated genes: Cell cycle organisation > mitosis and meiosis > meiotic recombination > meiotic exit > meiotic exit regulator (MS5/TDM1) (2)
